DTDP-L-rhamnose biosynthesis in Amycolatopsis rifamycinica

Class: Carbohydrate biosynthesis. Proteins placed by automatic annotation (unreviewed entries).

Member: dTDP-4-dehydrorhamnose 3,5-epimerase (EC 5.1.3.13). Genes: DV20_06470 (A0A066UGK8)
  dTDP-4-dehydro-6-deoxy-alpha-D-glucose = dTDP-4-dehydro-beta-L-rhamnose [RHEA:16969]
Other members. Genes: DV20_08870 (A0A066UED4)
